GDP-L-fucose biosynthesis via de novo pathway in Novosphingobium kunmingense

Class: Nucleotide-sugar biosynthesis. Proteins placed by automatic annotation (unreviewed entries).

Sub-pathway: GDP-L-fucose from GDP-alpha-D-mannose
Step 2 of 2: GDP-L-fucose synthase (EC 1.1.1.271). Genes: fcl (B0I00_2700, A0A2N0H570)
  GDP-beta-L-fucose + NADP(+) = GDP-4-dehydro-alpha-D-rhamnose + NADPH + H(+) [RHEA:18885]
